FAD biosynthesis in Pollutimonas bauzanensis

Class: Cofactor biosynthesis. Proteins placed by automatic annotation (unreviewed entries).

Sub-pathway: FAD from FMN
Step 1 of 1: FAD synthase (EC 2.7.7.2); riboflavin kinase (EC 2.7.1.26). Genes: SAMN04488135_107185 (A0A1M5XXY3)
  FMN + ATP + H(+) = FAD + diphosphate [RHEA:17237]
  riboflavin + ATP = FMN + ADP + H(+) [RHEA:14357]
